2763661.3 (emmamglass/ProbioticsAndWomensHealth): D-Glutamine and D-glutamate metabolism
Organism: Bianquea renquensis
3 reactions and 3 genes.
The model file names no subsystems; reactions are grouped by the subsystem or pathway that their identifiers have in BiGG, VMH, KEGG or MetaCyc, so a group may be only a fragment of its pathway.
Gene identifiers with a prefix, such as blab:EYS05_03780, appear to be sequence matches in KEGG and can belong to other species.

reaction | equation | compartment | EC | gene rule | PMID
rxn02286_c: UDP-N-acetylmuramate:L-alanine ligase (ADP-forming) | L-Alanine + UDP-MurNAc + ATP → UDP-N-acetylmuramoyl-L-alanine + ADP + Phosphate + H+ | cytosol | 6.3.2.8 | blab:EYS05_03780 | -
rxn02008_c: UDP-N-acetylmuramoyl-L-alanine:D-glutamate ligase(ADP-forming) | UDP-N-acetylmuramoyl-L-alanine + ATP + D-Glutamate → UDP-N-acetylmuramoyl-L-alanyl-D-glutamate + ADP + Phosphate + H+ | cytosol | 6.3.2.9 | cpro:CPRO_11980 | -
rxn00193_c: Glutamate Racemase | L-Glutamate ⇌ D-Glutamate | cytosol | 5.1.1.3 | rob:CK5_13060 | -